AGORA2 Bacteroides stercoris ERR2230103: Glycolysis/gluconeogenesis
Organism: Bacteroides stercoris ERR2230103
22 reactions and 24 genes.

1. Acetyl Coenzyme A Synthetase (ACS), EC 6.2.1.1
   Acetate + ATP + CoA => Acetyl-CoA + AMP + Diphosphate  (cytosol)

2. Enolase (ENO), EC 4.2.1.11
   D-Glycerate 2-phosphate <=> H2O + Phosphoenolpyruvate  (cytosol)
   Genes: ERR2230103.contigs.RAST.CDS.2243

3. Pyruvate Kinase (PYK), EC 2.7.1.40
   ADP + H+ + Phosphoenolpyruvate => ATP + Pyruvate  (cytosol)
   Genes: ERR2230103.contigs.RAST.CDS.2077

4. Pyruvate,phosphate dikinase. (PPDK), EC 2.7.9.1
   ATP + phosphate + Pyruvate => AMP + H+ + Phosphoenolpyruvate + Diphosphate  (cytosol)
   Genes: ERR2230103.contigs.RAST.CDS.1143

5. phosphoenolpyruvate synthase (PPS), EC 2.7.9.2
   ATP + H2O + Pyruvate => AMP + 2 H+ + Phosphoenolpyruvate + phosphate  (cytosol)
   Genes: ERR2230103.contigs.RAST.CDS.3063

6. aldose 1-epimerase (glucose), reversible (GALM1r), EC 5.1.3.3
   beta D-glucose <=> D-glucose  (cytosol)
   Genes: ERR2230103.contigs.RAST.CDS.2974 or ERR2230103.contigs.RAST.CDS.261

7. Hexokinase (D-Glucose:ATP) (HEX1), EC 2.7.1.1, 2.7.1.2
   ATP + D-glucose => ADP + D-Glucose 6-phosphate + H+  (cytosol)
   Genes: ERR2230103.contigs.RAST.CDS.3236 or ERR2230103.contigs.RAST.CDS.692

8. alpha-D-Glucose 6-phosphate ketol-isomerase (G6PI), EC 5.3.1.9
   D-Glucose 6-phosphate <=> beta-D-glucose 6-phosphate  (cytosol)
   Genes: ERR2230103.contigs.RAST.CDS.2967

9. beta-D-Glucose 6-phosphate ketol-isomerase (G6PI3), EC 5.3.1.9
   beta-D-glucose 6-phosphate <=> D-Fructose 6-phosphate  (cytosol)
   Genes: ERR2230103.contigs.RAST.CDS.2967

10. Phosphofructokinase (PFK), EC 2.7.1.11
   ATP + D-Fructose 6-phosphate => ADP + D-Fructose 1,6-bisphosphate + H+  (cytosol)
   Genes: ERR2230103.contigs.RAST.CDS.989 or ERR2230103.contigs.RAST.CDS.405 or ERR2230103.contigs.RAST.CDS.3016

11. Fructose-Bisphosphate Aldolase (FBA), EC 4.1.2.13
   D-Fructose 1,6-bisphosphate <=> Dihydroxyacetone phosphate + Glyceraldehyde 3-phosphate  (cytosol)
   Genes: ERR2230103.contigs.RAST.CDS.2253 or ERR2230103.contigs.RAST.CDS.993

12. Triose-Phosphate Isomerase (TPI), EC 5.3.1.1
   Dihydroxyacetone phosphate <=> Glyceraldehyde 3-phosphate  (cytosol)
   Genes: ERR2230103.contigs.RAST.CDS.3266

13. Glyceraldehyde-3-Phosphate Dehydrogenase (GAPD), EC 1.2.1.12, 1.2.1.59
   Glyceraldehyde 3-phosphate + NAD+ + phosphate <=> 3-Phospho-D-glyceroyl phosphate + H+ + NADH  (cytosol)
   Genes: ERR2230103.contigs.RAST.CDS.3366

14. Phosphoglycerate Kinase (PGK), EC 2.7.2.3
   3-Phospho-D-glycerate + ATP <=> 3-Phospho-D-glyceroyl phosphate + ADP  (cytosol)
   Genes: ERR2230103.contigs.RAST.CDS.1947

15. Fructose-Bisphosphatase (FBP), EC 3.1.3.11
   D-Fructose 1,6-bisphosphate + H2O => D-Fructose 6-phosphate + phosphate  (cytosol)
   Genes: ERR2230103.contigs.RAST.CDS.1754

16. Glucose-6-Phosphate Isomerase (PGI), EC 5.3.1.9
   D-Glucose 6-phosphate <=> D-Fructose 6-phosphate  (cytosol)
   Genes: ERR2230103.contigs.RAST.CDS.2967

17. phosphoglucomutase (PGMT2), EC 5.4.2.2
   beta D-Glucose 1-phosphate <=> beta-D-glucose 6-phosphate  (cytosol)
   Genes: ERR2230103.contigs.RAST.CDS.2966

18. Phosphoglucomutase (PGMT), EC 5.4.2.2, 5.4.2.5, 5.4.2.8
   D-Glucose 1-phosphate <=> D-Glucose 6-phosphate  (cytosol)
   Genes: ERR2230103.contigs.RAST.CDS.2361

19. ATPD-glucose 6-phosphotransferase (HEXb), EC 2.7.1.1
   ATP + beta D-glucose => ADP + beta-D-glucose 6-phosphate + H+  (cytosol)
   Genes: ERR2230103.contigs.RAST.CDS.692 or ERR2230103.contigs.RAST.CDS.3236

20. pyruvate dehydrogenase (dihydrolipoamide dehydrogenase) (PDHc), EC 1.8.1.4
   dihydrolipoamide + NAD+ => H+ + lipoamide + NADH  (cytosol)
   Genes: ERR2230103.contigs.RAST.CDS.89 or ERR2230103.contigs.RAST.CDS.3041

21. Phosphofructokinase (PFK_2), EC 2.7.1.11
   ATP + D-Tagatose 6-phosphate => ADP + H+ + D-Tagatose 1,6-biphosphate  (cytosol)
   Genes: ERR2230103.contigs.RAST.CDS.989 or ERR2230103.contigs.RAST.CDS.405 or ERR2230103.contigs.RAST.CDS.3016

22. Phosphoglycerate Mutase (PGM), EC 5.4.2.1, 5.4.2.11, 5.4.2.12
   D-Glycerate 2-phosphate <=> 3-Phospho-D-glycerate  (cytosol)
   Genes: ERR2230103.contigs.RAST.CDS.992 or ERR2230103.contigs.RAST.CDS.2712

Genes: ERR2230103.contigs.RAST.CDS.2243, ERR2230103.contigs.RAST.CDS.2253, ERR2230103.contigs.RAST.CDS.993, ERR2230103.contigs.RAST.CDS.1754, ERR2230103.contigs.RAST.CDS.2967, ERR2230103.contigs.RAST.CDS.2974, ERR2230103.contigs.RAST.CDS.261, ERR2230103.contigs.RAST.CDS.3366, ERR2230103.contigs.RAST.CDS.3236, ERR2230103.contigs.RAST.CDS.692, ERR2230103.contigs.RAST.CDS.89, ERR2230103.contigs.RAST.CDS.3041, ERR2230103.contigs.RAST.CDS.989, ERR2230103.contigs.RAST.CDS.405, ERR2230103.contigs.RAST.CDS.3016, ERR2230103.contigs.RAST.CDS.1947, ERR2230103.contigs.RAST.CDS.992, ERR2230103.contigs.RAST.CDS.2712, ERR2230103.contigs.RAST.CDS.2361, ERR2230103.contigs.RAST.CDS.2966, ERR2230103.contigs.RAST.CDS.1143, ERR2230103.contigs.RAST.CDS.3063, ERR2230103.contigs.RAST.CDS.2077, ERR2230103.contigs.RAST.CDS.3266